Purine nucleoside salvage in Catalinimonas alkaloidigena

Class: Purine metabolism. Proteins placed by automatic annotation (unreviewed entries).

Other members. Genes: SAMN05421823_108179 (A0A1G9N4M3)
